One subsystem of EMBL GEMs Prauserella marina DSM 45268, a genome-scale metabolic model of Prauserella marina DSM 45268: 10 reactions and 6 genes.
The model file names no subsystems; reactions are grouped by the subsystem or pathway that their identifiers have in BiGG, VMH, KEGG or MetaCyc, so a group may be only a fragment of its pathway.

reaction | equation | compartment | EC | gene rule | PMID
Palmitoyl CoA desaturase  n C160CoA   n C161CoA | H+ + Nicotinamide adenine dinucleotide phosphate - reduced + O2 + Palmitoyl-CoA (n-C16:0CoA) → 2 H2O + Hexadecenoyl-CoA (n-C16:1CoA) + Nicotinamide adenine dinucleotide phosphate | cytosol | 1.14.19.1 | WP_091804436.1 | -
FAO10 | ATP + 9 Coenzyme A + 7 Flavin adenine dinucleotide oxidized + 8 H2O + 8 Nicotinamide adenine dinucleotide + Octadecenoate (n-C18:1) → 9 Acetyl-CoA + AMP + 7 Flavin adenine dinucleotide reduced + 8 H+ + 8 Nicotinamide adenine dinucleotide - reduced + Diphosphate | cytosol | - | WP_091805772.1 and WP_091806672.1 and WP_091806674.1 and WP_091807496.1 | -
FAO11 | ATP + 8 Coenzyme A + 6 Flavin adenine dinucleotide oxidized + 7 H2O + Hexadecenoate (n-C16:1) + 7 Nicotinamide adenine dinucleotide → 8 Acetyl-CoA + AMP + 6 Flavin adenine dinucleotide reduced + 7 H+ + 7 Nicotinamide adenine dinucleotide - reduced + Diphosphate | cytosol | - | WP_091805772.1 and WP_091806672.1 and WP_091806674.1 and WP_091807496.1 | -
Fatty acid synthase  n C140 | Dodecanoate (n-C12:0) + 3 H+ + Malonyl-CoA + 2 Nicotinamide adenine dinucleotide phosphate - reduced → CO2 + Coenzyme A + H2O + 2 Nicotinamide adenine dinucleotide phosphate + Tetradecanoate (n-C14:0) | cytosol | 2.3.1.85 | WP_091800196.1 | -
Fatty acid oxidation (tetradecanoate) | ATP + 7 Coenzyme A + 6 Flavin adenine dinucleotide oxidized + 6 H2O + 6 Nicotinamide adenine dinucleotide + Tetradecanoate (n-C14:0) → 7 Acetyl-CoA + AMP + 6 Flavin adenine dinucleotide reduced + 6 H+ + 6 Nicotinamide adenine dinucleotide - reduced + Diphosphate | cytosol | - | WP_091805772.1 and WP_091806672.1 and WP_091806674.1 and WP_091807496.1 | -
PLIPA1E160 | H2O + Phosphatidylethanolamine (dihexadecanoyl, n-C16:0) → 2-Acyl-sn-glycero-3-phosphoethanolamine (n-C16:0) + H+ + Hexadecanoate (n-C16:0) | cytosol | 3.1.1.32 | - | -
Fatty acid oxidation (n-C16:0) | ATP + 8 Coenzyme A + 7 Flavin adenine dinucleotide oxidized + 7 H2O + Hexadecanoate (n-C16:0) + 7 Nicotinamide adenine dinucleotide → 8 Acetyl-CoA + AMP + 7 Flavin adenine dinucleotide reduced + 7 H+ + 7 Nicotinamide adenine dinucleotide - reduced + Diphosphate | cytosol | - | WP_091805772.1 and WP_091806672.1 and WP_091806674.1 and WP_091807496.1 | -
PLIPA1E180 | H2O + Phosphatidylethanolamine (dioctadecanoyl, n-C18:0) → 2-Acyl-sn-glycero-3-phosphoethanolamine (n-C18:0) + H+ + Octadecanoate (n-C18:0) | cytosol | 3.1.1.32 | - | -
Fatty acid oxidation (octadecanoate) | ATP + 9 Coenzyme A + 8 Flavin adenine dinucleotide oxidized + 8 H2O + 8 Nicotinamide adenine dinucleotide + Octadecanoate (n-C18:0) → 9 Acetyl-CoA + AMP + 8 Flavin adenine dinucleotide reduced + 8 H+ + 8 Nicotinamide adenine dinucleotide - reduced + Diphosphate | cytosol | - | WP_091805772.1 and WP_091806672.1 and WP_091806674.1 and WP_091807496.1 | -
FAS200 | 3 H+ + Malonyl-CoA + 2 Nicotinamide adenine dinucleotide phosphate - reduced + Octadecanoate (n-C18:0) → CO2 + Coenzyme A + H2O + 2 Nicotinamide adenine dinucleotide phosphate + Arachidic acid | cytosol | - | - | -

Subsystem: Fatty Acid Metabolism